Lipoic acid metabolism - Hoyosella subflava
KEGG pathway asd00785
Organism: Hoyosella subflava (Prokaryotes > Bacteria > Actinomycetota > Hoyosella)
The steps and any description are KEGG's general ones. This genome's genes are matched to them by orthology.
Class: Metabolism > Metabolism of cofactors and vitamins

Pyruvate oxidation, pyruvate => acetyl-CoA (module M00307, complete in this genome)
1) Pyruvate + Thiamin diphosphate => 2-(alpha-Hydroxyethyl)thiamine diphosphate. Pyruvate + Thiamin diphosphate <=> 2-(alpha-Hydroxyethyl)thiamine diphosphate + CO2 (R00014, EC 1.2.4.1). Catalysed by pyruvate dehydrogenase E1 component: aceE (AS9A_1227).
2) 2-(alpha-Hydroxyethyl)thiamine diphosphate + Enzyme N6-(lipoyl)lysine <=> [Dihydrolipoyllysine-residue acetyltransferase] S-acetyldihydrolipoyllysine + Thiamin diphosphate (R03270, EC 1.2.4.1). Catalysed by pyruvate dehydrogenase E1 component: aceE.
3) [Dihydrolipoyllysine-residue acetyltransferase] S-acetyldihydrolipoyllysine => Acetyl-CoA + Enzyme N6-(dihydrolipoyl)lysine. Acetyl-CoA + Enzyme N6-(dihydrolipoyl)lysine <=> CoA + [Dihydrolipoyllysine-residue acetyltransferase] S-acetyldihydrolipoyllysine (R02569, EC 2.3.1.12). Catalysed by pyruvate dehydrogenase E2 component (dihydrolipoyllysine-residue acetyltransferase): AS9A_1262, AS9A_4230.
- Alternative to steps 1-3: Pyruvate => Acetyl-CoA. Pyruvate + CoA + NAD+ <=> Acetyl-CoA + CO2 + NADH + H+ (R00209, EC 1.2.1.104). Catalysed by pyruvate dehydrogenase E1 component: aceE; dihydrolipoyl dehydrogenase: dldH1 (AS9A_0593), dldH2 (AS9A_4223); pyruvate dehydrogenase E2 component (dihydrolipoyllysine-residue acetyltransferase): AS9A_1262, AS9A_4230.
4) Enzyme N6-(dihydrolipoyl)lysine <=> Enzyme N6-(lipoyl)lysine. Enzyme N6-(dihydrolipoyl)lysine + NAD+ <=> Enzyme N6-(lipoyl)lysine + NADH + H+ (R07618, EC 1.8.1.4). Catalysed by dihydrolipoyl dehydrogenase: dldH1, dldH2.

Lipoic acid biosynthesis, plants and bacteria, octanoyl-ACP => dihydrolipoyl-E2/H (module M00881, complete in this genome)
1) Octanoyl-[acp] => [Lipoyl-carrier protein E2]-N6-octanoyl-L-lysine. Octanoyl-[acp] + Lipoyl-carrier protein E2 <=> [Lipoyl-carrier protein E2]-N6-octanoyl-L-lysine + Acyl-carrier protein (R12427, EC 2.3.1.181). Catalysed by lipoyl(octanoyl) transferase: lipB (AS9A_1260).
2) [Lipoyl-carrier protein E2]-N6-octanoyl-L-lysine => Enzyme N6-(dihydrolipoyl)lysine. [Lipoyl-carrier protein E2]-N6-octanoyl-L-lysine + [Fe-S] cluster scaffold protein carrying a [4Fe-4S]2+ cluster + 2 S-Adenosyl-L-methionine + 2 Reduced [2Fe-2S] ferredoxin + 8 H+ <=> Enzyme N6-(dihydrolipoyl)lysine + [Fe-S] cluster scaffold protein + 2 Hydrogen sulfide + 4 Fe2+ + 2 L-Methionine + 2 5'-Deoxyadenosine + 2 Oxidized [2Fe-2S] ferredoxin (R12423, EC 2.8.1.8). Catalysed by lipoyl synthase: AS9A_1259, AS9A_4224.
3) From the substrate of step 1: Octanoyl-[acp] => [Glycine cleavage system H]-N6-octanoyl-L-lysine. Octanoyl-[acp] + Glycine cleavage system H <=> [Glycine cleavage system H]-N6-octanoyl-L-lysine + Acyl-carrier protein (R12428, EC 2.3.1.181). Catalysed by lipoyl(octanoyl) transferase: lipB.
4) [Glycine cleavage system H]-N6-octanoyl-L-lysine => Dihydrolipoylprotein. [Glycine cleavage system H]-N6-octanoyl-L-lysine + [Fe-S] cluster scaffold protein carrying a [4Fe-4S]2+ cluster + 2 S-Adenosyl-L-methionine + 2 Reduced [2Fe-2S] ferredoxin + 8 H+ <=> Dihydrolipoylprotein + [Fe-S] cluster scaffold protein + 2 Hydrogen sulfide + 4 Fe2+ + 2 L-Methionine + 2 5'-Deoxyadenosine + 2 Oxidized [2Fe-2S] ferredoxin (R12424, EC 2.8.1.8). Catalysed by lipoyl synthase: AS9A_1259, AS9A_4224.

Glycine cleavage system (module M00621, complete in this genome)
1) Glycine + Lipoylprotein <=> [Protein]-S8-aminomethyldihydrolipoyllysine + CO2 (R03425, EC 1.4.4.2). Catalysed by glycine cleavage system P protein (glycine dehydrogenase): gcvP (AS9A_3135).
2) [Protein]-S8-aminomethyldihydrolipoyllysine + Tetrahydrofolate <=> Dihydrolipoylprotein + 5,10-Methylenetetrahydrofolate + Ammonia (R04125, EC 2.1.2.10). Catalysed by glycine cleavage system T protein (aminomethyltransferase): gcvT (AS9A_1265).
3) Dihydrolipoylprotein <=> Lipoylprotein. Dihydrolipoylprotein + NAD+ <=> Lipoylprotein + NADH + H+ (R03815, EC 1.8.1.4). Catalysed by dihydrolipoyl dehydrogenase: dldH1, dldH2.
4) From the substrate of step 2: Glycine + Tetrahydrofolate => Ammonia + 5,10-Methylenetetrahydrofolate. Glycine + Tetrahydrofolate + NAD+ <=> 5,10-Methylenetetrahydrofolate + Ammonia + CO2 + NADH + H+ (R01221, EC 1.4.1.27). Catalysed by glycine cleavage system P protein (glycine dehydrogenase): gcvP; dihydrolipoyl dehydrogenase: dldH1, dldH2; glycine cleavage system T protein (aminomethyltransferase): gcvT; glycine cleavage system H protein: AS9A_0996, gcvH (AS9A_3140).

Further reactions
- 2-Oxoglutarate + Thiamin diphosphate => 3-Carboxy-1-hydroxypropyl-ThPP. 2-Oxoglutarate + Thiamin diphosphate <=> 3-Carboxy-1-hydroxypropyl-ThPP + CO2 (R00621, EC 1.2.4.2). Catalysed by multifunctional 2-oxoglutarate metabolism enzyme: AS9A_3326.
- 3-Carboxy-1-hydroxypropyl-ThPP + Enzyme N6-(lipoyl)lysine <=> [Dihydrolipoyllysine-residue succinyltransferase] S-succinyldihydrolipoyllysine + Thiamin diphosphate (R03316, EC 1.2.4.2). Catalysed by multifunctional 2-oxoglutarate metabolism enzyme: AS9A_3326.
- Links Thiamin diphosphate + 3-Methyl-2-oxobutanoic acid and 2-Methyl-1-hydroxypropyl-ThPP. 3-Methyl-2-oxobutanoic acid + Thiamin diphosphate <=> 2-Methyl-1-hydroxypropyl-ThPP + CO2 (R07599, EC 1.2.4.4). Catalysed by 2-oxoisovalerate dehydrogenase E1 component: AS9A_2449.
- Links 2-Methyl-1-hydroxypropyl-ThPP + Enzyme N6-(lipoyl)lysine and Thiamin diphosphate + [Dihydrolipoyllysine-residue (2-methylpropanoyl)transferase] S-(2-methylpropanoyl)dihydrolipoyllysine. 2-Methyl-1-hydroxypropyl-ThPP + Enzyme N6-(lipoyl)lysine <=> [Dihydrolipoyllysine-residue (2-methylpropanoyl)transferase] S-(2-methylpropanoyl)dihydrolipoyllysine + Thiamin diphosphate (R07600, EC 1.2.4.4). Catalysed by 2-oxoisovalerate dehydrogenase E1 component: AS9A_2449.
- Links Thiamin diphosphate + 4-Methyl-2-oxopentanoate and 3-Methyl-1-hydroxybutyl-ThPP. 4-Methyl-2-oxopentanoate + Thiamin diphosphate <=> 3-Methyl-1-hydroxybutyl-ThPP + CO2 (R07601, EC 1.2.4.4). Catalysed by 2-oxoisovalerate dehydrogenase E1 component: AS9A_2449.
- Links 3-Methyl-1-hydroxybutyl-ThPP + Enzyme N6-(lipoyl)lysine and Thiamin diphosphate + [Dihydrolipoyllysine-residue (2-methylpropanoyl)transferase] S-(3-methylbutanoyl)dihydrolipoyllysine. 3-Methyl-1-hydroxybutyl-ThPP + Enzyme N6-(lipoyl)lysine <=> [Dihydrolipoyllysine-residue (2-methylpropanoyl)transferase] S-(3-methylbutanoyl)dihydrolipoyllysine + Thiamin diphosphate (R07602, EC 1.2.4.4). Catalysed by 2-oxoisovalerate dehydrogenase E1 component: AS9A_2449.
- Links Thiamin diphosphate + (S)-3-Methyl-2-oxopentanoic acid and 2-Methyl-1-hydroxybutyl-ThPP. (S)-3-Methyl-2-oxopentanoic acid + Thiamin diphosphate <=> 2-Methyl-1-hydroxybutyl-ThPP + CO2 (R07603, EC 1.2.4.4). Catalysed by 2-oxoisovalerate dehydrogenase E1 component: AS9A_2449.
- Links 2-Methyl-1-hydroxybutyl-ThPP + Enzyme N6-(lipoyl)lysine and Thiamin diphosphate + [Dihydrolipoyllysine-residue (2-methylpropanoyl)transferase] S-(2-methylbutanoyl)dihydrolipoyllysine. 2-Methyl-1-hydroxybutyl-ThPP + Enzyme N6-(lipoyl)lysine <=> [Dihydrolipoyllysine-residue (2-methylpropanoyl)transferase] S-(2-methylbutanoyl)dihydrolipoyllysine + Thiamin diphosphate (R07604, EC 1.2.4.4). Catalysed by 2-oxoisovalerate dehydrogenase E1 component: AS9A_2449.
- [Dihydrolipoyllysine-residue succinyltransferase] S-succinyldihydrolipoyllysine => Succinyl-CoA + Enzyme N6-(dihydrolipoyl)lysine. Succinyl-CoA + Enzyme N6-(dihydrolipoyl)lysine <=> CoA + [Dihydrolipoyllysine-residue succinyltransferase] S-succinyldihydrolipoyllysine (R02570, EC 2.3.1.61). Catalysed by multifunctional 2-oxoglutarate metabolism enzyme: AS9A_3326.

Compounds on the reference map, across all species
CO2; Ammonia; Pyruvate; Acetyl-CoA; 2-Oxoglutarate; Glycine; Thiamin diphosphate; Succinyl-CoA; Tetrahydrofolate; 3-Methyl-2-oxobutanoic acid; 5,10-Methylenetetrahydrofolate; 4-Methyl-2-oxopentanoate; 2-Oxoadipate; Glutaryl-CoA; 2-Methylpropanoyl-CoA; (S)-3-Methyl-2-oxopentanoic acid; [Protein]-S8-aminomethyldihydrolipoyllysine; Octanoyl-CoA; Lipoylprotein; Dihydrolipoate; 3-Methylbutanoyl-CoA; Dihydrolipoylprotein; 2-(alpha-Hydroxyethyl)thiamine diphosphate; 3-Carboxy-1-hydroxypropyl-ThPP; Octanoyl-[acp]; [Dihydrolipoyllysine-residue succinyltransferase] S-glutaryldihydrolipoyllysine; Octanoic acid; Enzyme N6-(lipoyl)lysine; Enzyme N6-(dihydrolipoyl)lysine; 3-Methyl-1-hydroxybutyl-ThPP; [Dihydrolipoyllysine-residue (2-methylpropanoyl)transferase] S-(3-methylbutanoyl)dihydrolipoyllysine; 2-Methyl-1-hydroxypropyl-ThPP; [Dihydrolipoyllysine-residue (2-methylpropanoyl)transferase] S-(2-methylpropanoyl)dihydrolipoyllysine; 2-Methyl-1-hydroxybutyl-ThPP; [Dihydrolipoyllysine-residue (2-methylpropanoyl)transferase] S-(2-methylbutanoyl)dihydrolipoyllysine; (S)-2-Methylbutanoyl-CoA; Lipoyl-AMP; (R)-Lipoate; [Dihydrolipoyllysine-residue succinyltransferase] S-succinyldihydrolipoyllysine; [Dihydrolipoyllysine-residue acetyltransferase] S-acetyldihydrolipoyllysine; [Glycine cleavage system H]-N6-octanoyl-L-lysine; [Lipoyl-carrier protein E2]-N6-octanoyl-L-lysine; Dihydrolipoyl-AMP; 4-Carboxy-1-hydroxybutyryl-ThPP

Modules complete in this genome
- Glycine cleavage system (M00621)
- Pyruvate oxidation, pyruvate => acetyl-CoA (M00307)
- Lipoic acid biosynthesis, plants and bacteria, octanoyl-ACP => dihydrolipoyl-E2/H (M00881)

Related pathways
- Citrate cycle (TCA cycle); Fatty acid biosynthesis; Glycine, serine and threonine metabolism; Valine, leucine and isoleucine degradation; Lysine degradation; Pyruvate metabolism
